Protein homeostasis > protein quality control > ribosome-associated chaperone activities > NAC chaperone heterodimer
Eragrostis curvula, MapMan bin assignment (PLAZA 5.0)

Identifier: 19.1.2.1
Parent bin: Protein homeostasis > protein quality control > ribosome-associated chaperone activities
Child terms with annotated genes: Protein homeostasis > protein quality control > ribosome-associated chaperone activities > NAC chaperone heterodimer > subunit alpha (3); Protein homeostasis > protein quality control > ribosome-associated chaperone activities > NAC chaperone heterodimer > subunit beta (4)

Protein homeostasis > protein quality control > ribosome-associated chaperone activities > NAC chaperone heterodimer > subunit alpha (3):
EJB05_06602, EJB05_08225, EJB05_35259

Protein homeostasis > protein quality control > ribosome-associated chaperone activities > NAC chaperone heterodimer > subunit beta (4):
EJB05_52822 EJB05_08295 EJB05_21947 EJB05_03613
